Pathway: Peptidoglycan biosynthesis - Tenacibaculum polynesiense
KEGG pathway tpoy00550
Organism: Tenacibaculum polynesiense (Prokaryotes > Bacteria > Bacteroidota > Tenacibaculum)
Projected from a reference pathway through KEGG orthologs, so not all of it need apply to this organism.
Only part of this genome's gene assignments is listed here.
Class: Metabolism > Glycan biosynthesis and metabolism

Reactions:
  UDP-N-acetyl-alpha-D-glucosamine => UDP-N-acetyl-3-(1-carboxyvinyl)-D-glucosamine. Phosphoenolpyruvate + UDP-N-acetyl-alpha-D-glucosamine <=> UDP-N-acetyl-3-(1-carboxyvinyl)-D-glucosamine + Orthophosphate (R00660, EC 2.5.1.7). Catalysed by UDP-N-acetylglucosamine 1-carboxyvinyltransferase: murA (T19A14A_2282).
  UDP-N-acetylmuramoyl-L-alanine => UDP-N-acetylmuramoyl-L-alanyl-D-glutamate. ATP + UDP-N-acetylmuramoyl-L-alanine + D-Glutamate <=> ADP + Orthophosphate + UDP-N-acetylmuramoyl-L-alanyl-D-glutamate (R02783, EC 6.3.2.9). Catalysed by UDP-N-acetylmuramoylalanine--D-glutamate ligase: murD (T19A14A_3308).
  UDP-N-acetylmuramoyl-L-alanyl-gamma-D-glutamyl-L-lysine + D-Alanyl-D-alanine => UDPMurNAc(oyl-L-Ala-D-gamma-Glu-L-Lys-D-Ala-D-Ala). ATP + UDP-N-acetylmuramoyl-L-alanyl-gamma-D-glutamyl-L-lysine + D-Alanyl-D-alanine <=> ADP + Orthophosphate + UDPMurNAc(oyl-L-Ala-D-gamma-Glu-L-Lys-D-Ala-D-Ala) (R04573, EC 6.3.2.10). Catalysed by UDP-N-acetylmuramoyl-tripeptide--D-alanyl-D-alanine ligase: murF (T19A14A_0834).
  MurAc(oyl-L-Ala-D-gamma-Glu-L-Lys-D-Ala-D-Ala)-diphospho-undecaprenol => Undecaprenyl-diphospho-N-acetylmuramoyl-(N-acetylglucosamine)-L-alanyl-gamma-D-glutamyl-L-lysyl-D-alanyl-D-alanine. MurAc(oyl-L-Ala-D-gamma-Glu-L-Lys-D-Ala-D-Ala)-diphospho-undecaprenol + UDP-N-acetyl-alpha-D-glucosamine <=> Undecaprenyl-diphospho-N-acetylmuramoyl-(N-acetylglucosamine)-L-alanyl-gamma-D-glutamyl-L-lysyl-D-alanyl-D-alanine + UDP (R05662, EC 2.4.1.227). Catalysed by UDP-N-acetylglucosamine--N-acetylmuramyl-(pentapeptide) pyrophosphoryl-undecaprenol N-acetylglucosamine transferase: murG (T19A14A_3306).
  UDP-N-acetylmuramoyl-L-alanyl-D-glutamate => UDP-N-acetylmuramoyl-L-alanyl-gamma-D-glutamyl-meso-2,6-diaminopimelate. ATP + UDP-N-acetylmuramoyl-L-alanyl-D-glutamate + meso-2,6-Diaminoheptanedioate <=> ADP + Orthophosphate + UDP-N-acetylmuramoyl-L-alanyl-gamma-D-glutamyl-meso-2,6-diaminopimelate (R02788, EC 6.3.2.13). Catalysed by UDP-N-acetylmuramoyl-L-alanyl-D-glutamate--2,6-diaminopimelate ligase: murE (T19A14A_3310).
  UDP-N-acetylmuramoyl-L-alanyl-gamma-D-glutamyl-meso-2,6-diaminopimelate + D-Alanyl-D-alanine => UDP-N-acetylmuramoyl-L-alanyl-D-glutamyl-6-carboxy-L-lysyl-D-alanyl-D-alanine. ATP + UDP-N-acetylmuramoyl-L-alanyl-gamma-D-glutamyl-meso-2,6-diaminopimelate + D-Alanyl-D-alanine <=> ADP + Orthophosphate + UDP-N-acetylmuramoyl-L-alanyl-D-glutamyl-6-carboxy-L-lysyl-D-alanyl-D-alanine (R04617, EC 6.3.2.10). Catalysed by UDP-N-acetylmuramoyl-tripeptide--D-alanyl-D-alanine ligase: murF.
  Undecaprenyl-diphospho-N-acetylmuramoyl-L-alanyl-D-glutamyl-meso-2,6-diaminopimeloyl-D-alanyl-D-alanine => Undecaprenyl-diphospho-N-acetylmuramoyl-(N-acetylglucosamine)-L-alanyl-D-glutamyl-meso-2,6-diaminopimeloyl-D-alanyl-D-alanine. Undecaprenyl-diphospho-N-acetylmuramoyl-L-alanyl-D-glutamyl-meso-2,6-diaminopimeloyl-D-alanyl-D-alanine + UDP-N-acetyl-alpha-D-glucosamine <=> Undecaprenyl-diphospho-N-acetylmuramoyl-(N-acetylglucosamine)-L-alanyl-D-glutamyl-meso-2,6-diaminopimeloyl-D-alanyl-D-alanine + UDP (R05032, EC 2.4.1.227). Catalysed by UDP-N-acetylglucosamine--N-acetylmuramyl-(pentapeptide) pyrophosphoryl-undecaprenol N-acetylglucosamine transferase: murG.
  D-Alanine <=> D-Alanyl-D-alanine. ATP + 2 D-Alanine <=> ADP + Orthophosphate + D-Alanyl-D-alanine (R01150, EC 6.3.2.4). Catalysed by D-alanine-D-alanine ligase: ddl (T19A14A_2549).
  trans,trans-Farnesyl diphosphate => di-trans,poly-cis-Undecaprenyl diphosphate. trans,trans-Farnesyl diphosphate + 8 Isopentenyl diphosphate <=> di-trans,poly-cis-Undecaprenyl diphosphate + 8 Diphosphate (R06447, EC 2.5.1.31). Catalysed by undecaprenyl diphosphate synthase: uppS (T19A14A_0781).
  di-trans,poly-cis-Undecaprenyl diphosphate => di-trans,poly-cis-Undecaprenyl phosphate. di-trans,poly-cis-Undecaprenyl diphosphate + H2O <=> di-trans,poly-cis-Undecaprenyl phosphate + Orthophosphate (R05627, EC 3.6.1.27). Catalysed by undecaprenyl-diphosphatase: uppP (T19A14A_0616).

Other genes on the map:
  T19A14A_0525: Penicillin-binding protein 2 (PBP-2) [K05515; EC 3.4.16.4]
